Organism: Allium sativum
Source: MapMan bin assignment (PLAZA 5.0)

Genes assigned to this bin (3):
- Asa1G04111
- Asa2G01501
- Asa2G03110

MapMan bin: Vesicle trafficking > post-Golgi trafficking > vacuolar protein sorting > regulatory factor (COV1)
Identifier: 22.3.3.3
Parent bin: Vesicle trafficking > post-Golgi trafficking > vacuolar protein sorting
